Pathway: Benzoate degradation - Streptomyces albidoflavus
KEGG pathway salb00362
Organism: Streptomyces albidoflavus (Prokaryotes > Bacteria > Actinomycetota > Streptomyces)
Projected from a reference pathway through KEGG orthologs, so not all of it need apply to this organism.
Class: Metabolism > Xenobiotics biodegradation and metabolism

Reactions:
* 2-Oxo-2,3-dihydrofuran-5-acetate => 3-Oxoadipate. 2-Oxo-2,3-dihydrofuran-5-acetate + H2O <=> 3-Oxoadipate (R02991, EC 3.1.1.24). Catalysed by 3-oxoadipate enol-lactonase / 4-carboxymuconolactone decarboxylase: XNR_0508.
* 2-Hydroxymuconate <=> gamma-Oxalocrotonate (R03966, EC 5.3.2.6). Catalysed by 4-oxalocrotonate tautomerase: XNR_5635.
* 3-Oxoadipyl-CoA => Succinyl-CoA + Acetyl-CoA. Succinyl-CoA + Acetyl-CoA <=> CoA + 3-Oxoadipyl-CoA (R00829, EC 2.3.1.16). Catalysed by acetyl-CoA acyltransferase: XNR_0766.
* 2-Carboxy-2,5-dihydro-5-oxofuran-2-acetate <=> 2-Oxo-2,3-dihydrofuran-5-acetate. 2-Carboxy-2,5-dihydro-5-oxofuran-2-acetate <=> 2-Oxo-2,3-dihydrofuran-5-acetate + CO2 (R03470, EC 4.1.1.44). Catalysed by 3-oxoadipate enol-lactonase / 4-carboxymuconolactone decarboxylase: XNR_0508.
* Parapyruvate => Pyruvate. Parapyruvate <=> 2 Pyruvate (R00008, EC 4.1.3.17). Catalysed by 4-hydroxy-4-methyl-2-oxoglutarate aldolase: XNR_3394, XNR_2653.
* 3-Hydroxypimeloyl-CoA => 3-Oxopimeloyl-CoA. 3-Hydroxypimeloyl-CoA + NAD+ <=> 3-Oxopimeloyl-CoA + NADH + H+ (R05305, EC 1.1.1.35). Catalysed by 3-hydroxyacyl-CoA dehydrogenase / enoyl-CoA hydratase / 3-hydroxybutyryl-CoA epimerase: XNR_0300.
* 3-Oxopimeloyl-CoA => Glutaryl-CoA. 3-Oxopimeloyl-CoA + CoA <=> Glutaryl-CoA + Acetyl-CoA (R05586, EC 2.3.1.16). Catalysed by acetyl-CoA acyltransferase: XNR_0766.
* Glutaryl-CoA => Crotonoyl-CoA. Glutaryl-CoA + Electron-transferring flavoprotein <=> Crotonoyl-CoA + Reduced electron-transferring flavoprotein + CO2 (R02488, EC 1.3.8.6). Catalysed by glutaryl-CoA dehydrogenase: XNR_4571.
* Crotonoyl-CoA => (S)-3-Hydroxybutanoyl-CoA. (S)-3-Hydroxybutanoyl-CoA <=> Crotonoyl-CoA + H2O (R03026, EC 4.2.1.17). Catalysed by enoyl-CoA hydratase: XNR_0150, XNR_1381; 3-hydroxyacyl-CoA dehydrogenase / enoyl-CoA hydratase / 3-hydroxybutyryl-CoA epimerase: XNR_0300.
* (S)-3-Hydroxybutanoyl-CoA => Acetoacetyl-CoA. (S)-3-Hydroxybutanoyl-CoA + NADP+ <=> Acetoacetyl-CoA + NADPH + H+ (R01976, EC 1.1.1.157). Catalysed by 3-hydroxybutyryl-CoA dehydrogenase: XNR_2160, XNR_0221, 3-hydroxybutyryl-CoA dehydrogenase (XNR_1452), 3-hydroxybutyryl-CoA dehydrogenase (XNR_0454), XNR_5241.
* Acetoacetyl-CoA => Acetyl-CoA. 2 Acetyl-CoA <=> CoA + Acetoacetyl-CoA (R00238, EC 2.3.1.16, 2.3.1.9). Catalysed by acetyl-CoA C-acetyltransferase: XNR_1987, XNR_0217, XNR_1438, XNR_0301, XNR_3582; acetyl-CoA acyltransferase: XNR_0766.
* 3-Hydroxybenzoate => 2,5-Dihydroxybenzoate. 3-Hydroxybenzoate + Oxygen + NADH + H+ <=> 2,5-Dihydroxybenzoate + NAD+ + H2O (R02589, EC 1.14.13.24). Catalysed by 3-hydroxybenzoate 6-monooxygenase: XNR_0599.
* 2-Pyrone-4,6-dicarboxylate => (1E)-4-Oxobut-1-ene-1,2,4-tricarboxylate. 2-Pyrone-4,6-dicarboxylate + H2O <=> (1E)-4-Oxobut-1-ene-1,2,4-tricarboxylate (R04277, EC 3.1.1.57). Catalysed by 2-pyrone-4,6-dicarboxylate lactonase: XNR_3393.
* (1E)-4-Oxobut-1-ene-1,2,4-tricarboxylate => 4-Carboxy-4-hydroxy-2-oxoadipate. 4-Carboxy-4-hydroxy-2-oxoadipate <=> (1E)-4-Oxobut-1-ene-1,2,4-tricarboxylate + H2O (R04478, EC 4.2.1.83). Catalysed by 4-oxalmesaconate hydratase: XNR_3395.
* 4-Carboxy-4-hydroxy-2-oxoadipate <=> Oxaloacetate + Pyruvate (R00350, EC 4.1.3.17). Catalysed by 4-hydroxy-4-methyl-2-oxoglutarate aldolase: XNR_3394, XNR_2653.
* (1E)-4-Oxobut-1-ene-1,2,4-tricarboxylate <=> (1E,3E)-4-Hydroxybuta-1,3-diene-1,2,4-tricarboxylate (R07839, EC 5.3.2.8). Catalysed by 4-oxalomesaconate tautomerase: XNR_3396.
